Pathway: Lipoic acid metabolism - Cebus imitator (Panamanian white-faced capuchin)
KEGG pathway cimi00785
Organism: Cebus imitator (Panamanian white-faced capuchin) (Eukaryotes > Animals > Mammals > Primates)
Derived from the reference map by orthology, which does not show that the pathway is active here.
Class: Metabolism > Metabolism of cofactors and vitamins

Pyruvate oxidation, pyruvate => acetyl-CoA (module M00307, complete in this genome):
1. Pyruvate + Thiamin diphosphate => 2-(alpha-Hydroxyethyl)thiamine diphosphate. Pyruvate + Thiamin diphosphate <=> 2-(alpha-Hydroxyethyl)thiamine diphosphate + CO2 (R00014, EC 1.2.4.1). Catalysed by pyruvate dehydrogenase E1 component subunit alpha: PDHA1 (108312645), PDHA2 (108313834); pyruvate dehydrogenase E1 component subunit beta: PDHB (108303539).
2. 2-(alpha-Hydroxyethyl)thiamine diphosphate + Enzyme N6-(lipoyl)lysine <=> [Dihydrolipoyllysine-residue acetyltransferase] S-acetyldihydrolipoyllysine + Thiamin diphosphate (R03270, EC 1.2.4.1). Catalysed by pyruvate dehydrogenase E1 component subunit alpha: PDHA1, PDHA2; pyruvate dehydrogenase E1 component subunit beta: PDHB.
3. [Dihydrolipoyllysine-residue acetyltransferase] S-acetyldihydrolipoyllysine => Acetyl-CoA + Enzyme N6-(dihydrolipoyl)lysine. Acetyl-CoA + Enzyme N6-(dihydrolipoyl)lysine <=> CoA + [Dihydrolipoyllysine-residue acetyltransferase] S-acetyldihydrolipoyllysine (R02569, EC 2.3.1.12). Catalysed by pyruvate dehydrogenase E2 component (dihydrolipoyllysine-residue acetyltransferase): DLAT (108295461).
  Alternative to steps 1-3: Pyruvate => Acetyl-CoA. Pyruvate + CoA + NAD+ <=> Acetyl-CoA + CO2 + NADH + H+ (R00209, EC 1.2.1.104). Catalysed by pyruvate dehydrogenase E1 component subunit alpha: PDHA1, PDHA2; pyruvate dehydrogenase E1 component subunit beta: PDHB; dihydrolipoyl dehydrogenase: DLD (108316759); pyruvate dehydrogenase E2 component (dihydrolipoyllysine-residue acetyltransferase): DLAT.
4. Enzyme N6-(dihydrolipoyl)lysine <=> Enzyme N6-(lipoyl)lysine. Enzyme N6-(dihydrolipoyl)lysine + NAD+ <=> Enzyme N6-(lipoyl)lysine + NADH + H+ (R07618, EC 1.8.1.4). Catalysed by dihydrolipoyl dehydrogenase: DLD.

Glycine cleavage system (module M00621, complete in this genome):
1. Glycine + Lipoylprotein <=> [Protein]-S8-aminomethyldihydrolipoyllysine + CO2 (R03425, EC 1.4.4.2). Catalysed by glycine cleavage system P protein (glycine dehydrogenase): GLDC (108288091).
2. [Protein]-S8-aminomethyldihydrolipoyllysine + Tetrahydrofolate <=> Dihydrolipoylprotein + 5,10-Methylenetetrahydrofolate + Ammonia (R04125, EC 2.1.2.10). Catalysed by glycine cleavage system T protein (aminomethyltransferase): AMT (108286940).
3. Dihydrolipoylprotein <=> Lipoylprotein. Dihydrolipoylprotein + NAD+ <=> Lipoylprotein + NADH + H+ (R03815, EC 1.8.1.4). Catalysed by dihydrolipoyl dehydrogenase: DLD.
4. From the substrate of step 2: Glycine + Tetrahydrofolate => Ammonia + 5,10-Methylenetetrahydrofolate. Glycine + Tetrahydrofolate + NAD+ <=> 5,10-Methylenetetrahydrofolate + Ammonia + CO2 + NADH + H+ (R01221, EC 1.4.1.27). Catalysed by glycine cleavage system P protein (glycine dehydrogenase): GLDC; dihydrolipoyl dehydrogenase: DLD; glycine cleavage system T protein (aminomethyltransferase): AMT; glycine cleavage system H protein: 108307656, GCSH (108313450).

Lipoic acid biosynthesis, animals and bacteria, octanoyl-ACP => dihydrolipoyl-H => dihydrolipoyl-E2 (module M00883, complete in this genome):
1. Octanoyl-[acp] => [Glycine cleavage system H]-N6-octanoyl-L-lysine. Octanoyl-[acp] + Glycine cleavage system H <=> [Glycine cleavage system H]-N6-octanoyl-L-lysine + Acyl-carrier protein (R12428, EC 2.3.1.181). Catalysed by lipoyl(octanoyl) transferase 2: LIPT2 (108307576).
2. [Glycine cleavage system H]-N6-octanoyl-L-lysine => Dihydrolipoylprotein. [Glycine cleavage system H]-N6-octanoyl-L-lysine + [Fe-S] cluster scaffold protein carrying a [4Fe-4S]2+ cluster + 2 S-Adenosyl-L-methionine + 2 Reduced [2Fe-2S] ferredoxin + 8 H+ <=> Dihydrolipoylprotein + [Fe-S] cluster scaffold protein + 2 Hydrogen sulfide + 4 Fe2+ + 2 L-Methionine + 2 5'-Deoxyadenosine + 2 Oxidized [2Fe-2S] ferredoxin (R12424, EC 2.8.1.8). Catalysed by lipoyl synthase: LIAS (108303438), 108304756.
3. Dihydrolipoylprotein => Enzyme N6-(dihydrolipoyl)lysine. Dihydrolipoylprotein + Lipoyl-carrier protein E2 <=> Glycine cleavage system H + Enzyme N6-(dihydrolipoyl)lysine (R12432, EC 2.3.1.204). Catalysed by lipoyltransferase 1: LIPT1 (108301006).

Lipoic acid biosynthesis, plants and bacteria, octanoyl-ACP => dihydrolipoyl-E2/H (module M00881, partly present):
1. Octanoyl-[acp] => [Lipoyl-carrier protein E2]-N6-octanoyl-L-lysine. Octanoyl-[acp] + Lipoyl-carrier protein E2 <=> [Lipoyl-carrier protein E2]-N6-octanoyl-L-lysine + Acyl-carrier protein (R12427, EC 2.3.1.181). Catalysed by lipoyltransferase 1: LIPT1.
2. [Lipoyl-carrier protein E2]-N6-octanoyl-L-lysine => Enzyme N6-(dihydrolipoyl)lysine. [Lipoyl-carrier protein E2]-N6-octanoyl-L-lysine + [Fe-S] cluster scaffold protein carrying a [4Fe-4S]2+ cluster + 2 S-Adenosyl-L-methionine + 2 Reduced [2Fe-2S] ferredoxin + 8 H+ <=> Enzyme N6-(dihydrolipoyl)lysine + [Fe-S] cluster scaffold protein + 2 Hydrogen sulfide + 4 Fe2+ + 2 L-Methionine + 2 5'-Deoxyadenosine + 2 Oxidized [2Fe-2S] ferredoxin (R12423, EC 2.8.1.8). Catalysed by lipoyl synthase: LIAS, 108304756.
3. From the substrate of step 1: Octanoyl-[acp] => [Glycine cleavage system H]-N6-octanoyl-L-lysine. Reaction R12428 (LIPT2), as in step 1 of module M00883.
4. [Glycine cleavage system H]-N6-octanoyl-L-lysine => Dihydrolipoylprotein. Reaction R12424 (LIAS, 108304756), as in step 2 of module M00883.

Further reactions:
  Links Enzyme N6-(dihydrolipoyl)lysine + 2-Methylpropanoyl-CoA and [Dihydrolipoyllysine-residue (2-methylpropanoyl)transferase] S-(2-methylpropanoyl)dihydrolipoyllysine. 2-Methylpropanoyl-CoA + Enzyme N6-(dihydrolipoyl)lysine <=> CoA + [Dihydrolipoyllysine-residue (2-methylpropanoyl)transferase] S-(2-methylpropanoyl)dihydrolipoyllysine (R02662, EC 2.3.1.168). Catalysed by 2-oxoisovalerate dehydrogenase E2 component (dihydrolipoyl transacylase): DBT (108317278).
  Links Enzyme N6-(dihydrolipoyl)lysine + (S)-2-Methylbutanoyl-CoA and [Dihydrolipoyllysine-residue (2-methylpropanoyl)transferase] S-(2-methylbutanoyl)dihydrolipoyllysine. (S)-2-Methylbutanoyl-CoA + Enzyme N6-(dihydrolipoyl)lysine <=> CoA + [Dihydrolipoyllysine-residue (2-methylpropanoyl)transferase] S-(2-methylbutanoyl)dihydrolipoyllysine (R03174, EC 2.3.1.168). Catalysed by 2-oxoisovalerate dehydrogenase E2 component (dihydrolipoyl transacylase): DBT.
  Links Enzyme N6-(dihydrolipoyl)lysine + 3-Methylbutanoyl-CoA and [Dihydrolipoyllysine-residue (2-methylpropanoyl)transferase] S-(3-methylbutanoyl)dihydrolipoyllysine. 3-Methylbutanoyl-CoA + Enzyme N6-(dihydrolipoyl)lysine <=> CoA + [Dihydrolipoyllysine-residue (2-methylpropanoyl)transferase] S-(3-methylbutanoyl)dihydrolipoyllysine (R04097, EC 2.3.1.168). Catalysed by 2-oxoisovalerate dehydrogenase E2 component (dihydrolipoyl transacylase): DBT.
  2-Oxoglutarate + Thiamin diphosphate => 3-Carboxy-1-hydroxypropyl-ThPP. 2-Oxoglutarate + Thiamin diphosphate <=> 3-Carboxy-1-hydroxypropyl-ThPP + CO2 (R00621, EC 1.2.4.2). Catalysed by 2-oxoglutarate dehydrogenase E1 component: OGDHL (108286698), OGDH (108301454).
  3-Carboxy-1-hydroxypropyl-ThPP + Enzyme N6-(lipoyl)lysine <=> [Dihydrolipoyllysine-residue succinyltransferase] S-succinyldihydrolipoyllysine + Thiamin diphosphate (R03316, EC 1.2.4.2). Catalysed by 2-oxoglutarate dehydrogenase E1 component: OGDHL, OGDH.
  Links Thiamin diphosphate + 3-Methyl-2-oxobutanoic acid and 2-Methyl-1-hydroxypropyl-ThPP. 3-Methyl-2-oxobutanoic acid + Thiamin diphosphate <=> 2-Methyl-1-hydroxypropyl-ThPP + CO2 (R07599, EC 1.2.4.4). Catalysed by 2-oxoisovalerate dehydrogenase E1 component subunit alpha: BCKDHA (108285657); 2-oxoisovalerate dehydrogenase E1 component subunit beta: BCKDHB (108309872).
  Links 2-Methyl-1-hydroxypropyl-ThPP + Enzyme N6-(lipoyl)lysine and Thiamin diphosphate + [Dihydrolipoyllysine-residue (2-methylpropanoyl)transferase] S-(2-methylpropanoyl)dihydrolipoyllysine. 2-Methyl-1-hydroxypropyl-ThPP + Enzyme N6-(lipoyl)lysine <=> [Dihydrolipoyllysine-residue (2-methylpropanoyl)transferase] S-(2-methylpropanoyl)dihydrolipoyllysine + Thiamin diphosphate (R07600, EC 1.2.4.4). Catalysed by 2-oxoisovalerate dehydrogenase E1 component subunit alpha: BCKDHA; 2-oxoisovalerate dehydrogenase E1 component subunit beta: BCKDHB.
  Links Thiamin diphosphate + 4-Methyl-2-oxopentanoate and 3-Methyl-1-hydroxybutyl-ThPP. 4-Methyl-2-oxopentanoate + Thiamin diphosphate <=> 3-Methyl-1-hydroxybutyl-ThPP + CO2 (R07601, EC 1.2.4.4). Catalysed by 2-oxoisovalerate dehydrogenase E1 component subunit alpha: BCKDHA; 2-oxoisovalerate dehydrogenase E1 component subunit beta: BCKDHB.
  Links 3-Methyl-1-hydroxybutyl-ThPP + Enzyme N6-(lipoyl)lysine and Thiamin diphosphate + [Dihydrolipoyllysine-residue (2-methylpropanoyl)transferase] S-(3-methylbutanoyl)dihydrolipoyllysine. 3-Methyl-1-hydroxybutyl-ThPP + Enzyme N6-(lipoyl)lysine <=> [Dihydrolipoyllysine-residue (2-methylpropanoyl)transferase] S-(3-methylbutanoyl)dihydrolipoyllysine + Thiamin diphosphate (R07602, EC 1.2.4.4). Catalysed by 2-oxoisovalerate dehydrogenase E1 component subunit alpha: BCKDHA; 2-oxoisovalerate dehydrogenase E1 component subunit beta: BCKDHB.
  Links Thiamin diphosphate + (S)-3-Methyl-2-oxopentanoic acid and 2-Methyl-1-hydroxybutyl-ThPP. (S)-3-Methyl-2-oxopentanoic acid + Thiamin diphosphate <=> 2-Methyl-1-hydroxybutyl-ThPP + CO2 (R07603, EC 1.2.4.4). Catalysed by 2-oxoisovalerate dehydrogenase E1 component subunit alpha: BCKDHA; 2-oxoisovalerate dehydrogenase E1 component subunit beta: BCKDHB.
  Links 2-Methyl-1-hydroxybutyl-ThPP + Enzyme N6-(lipoyl)lysine and Thiamin diphosphate + [Dihydrolipoyllysine-residue (2-methylpropanoyl)transferase] S-(2-methylbutanoyl)dihydrolipoyllysine. 2-Methyl-1-hydroxybutyl-ThPP + Enzyme N6-(lipoyl)lysine <=> [Dihydrolipoyllysine-residue (2-methylpropanoyl)transferase] S-(2-methylbutanoyl)dihydrolipoyllysine + Thiamin diphosphate (R07604, EC 1.2.4.4). Catalysed by 2-oxoisovalerate dehydrogenase E1 component subunit alpha: BCKDHA; 2-oxoisovalerate dehydrogenase E1 component subunit beta: BCKDHB.
  Thiamin diphosphate + 2-Oxoadipate => 4-Carboxy-1-hydroxybutyryl-ThPP. 2-Oxoadipate + Thiamin diphosphate <=> 4-Carboxy-1-hydroxybutyryl-ThPP + CO2 (R13166, EC 1.2.4.-). Catalysed by 2-oxoadipate dehydrogenase E1 component: DHTKD1 (108305278).
  4-Carboxy-1-hydroxybutyryl-ThPP + Enzyme N6-(lipoyl)lysine <=> [Dihydrolipoyllysine-residue succinyltransferase] S-glutaryldihydrolipoyllysine + Thiamin diphosphate (R13167, EC 1.2.4.-). Catalysed by 2-oxoadipate dehydrogenase E1 component: DHTKD1.
  [Dihydrolipoyllysine-residue succinyltransferase] S-glutaryldihydrolipoyllysine => Enzyme N6-(dihydrolipoyl)lysine + Glutaryl-CoA. Glutaryl-CoA + Enzyme N6-(dihydrolipoyl)lysine <=> CoA + [Dihydrolipoyllysine-residue succinyltransferase] S-glutaryldihydrolipoyllysine (R02571, EC 2.3.1.61). Catalysed by 2-oxoglutarate dehydrogenase E2 component (dihydrolipoamide succinyltransferase): 108291913, DLST (108304453), 108313874.
  [Dihydrolipoyllysine-residue succinyltransferase] S-succinyldihydrolipoyllysine => Succinyl-CoA + Enzyme N6-(dihydrolipoyl)lysine. Succinyl-CoA + Enzyme N6-(dihydrolipoyl)lysine <=> CoA + [Dihydrolipoyllysine-residue succinyltransferase] S-succinyldihydrolipoyllysine (R02570, EC 2.3.1.61). Catalysed by 2-oxoglutarate dehydrogenase E2 component (dihydrolipoamide succinyltransferase): 108291913, DLST, 108313874.
  Lipoyl-AMP => Enzyme N6-(lipoyl)lysine. Lipoyl-AMP + Lipoyl-carrier protein E2 <=> Enzyme N6-(lipoyl)lysine + AMP (R12450). Catalysed by lipoyltransferase 1: LIPT1.

Modules complete in this genome:
  Glycine cleavage system (M00621)
  Pyruvate oxidation, pyruvate => acetyl-CoA (M00307)
  Lipoic acid biosynthesis, eukaryotes, octanoyl-ACP => dihydrolipoyl-H (M00882)
  Lipoic acid biosynthesis, animals and bacteria, octanoyl-ACP => dihydrolipoyl-H => dihydrolipoyl-E2 (M00883)
